A KEGG organism pathway
Organism: Maribacter sp. HTCC2170 (Prokaryotes > Bacteria > Bacteroidota > Maribacter)
The steps and any description are KEGG's general ones. This genome's genes are matched to them by orthology.

Genes
* FB2170_02150: DNA polymerase III, epsilon subunit [K02342; EC 2.7.7.7]
* FB2170_09746: DNA polymerase III, epsilon subunit [K02342; EC 2.7.7.7]
* FB2170_13316: DNA polymerase III, epsilon subunit [K02342; EC 2.7.7.7]
* FB2170_15966: putative DNA polymerase III epsilon chain [K02342; EC 2.7.7.7]
* FB2170_03950: DNA polymerase III alpha subunit [K02337; EC 2.7.7.7]
* FB2170_04075: DNA polymerase III alpha subunit [K02337; EC 2.7.7.7]
* FB2170_15203: DNA polymerase III subunit gamma/tau [K02343; EC 2.7.7.7]
* FB2170_05875: putative DNA polymerase III, delta subunit [K02341; EC 2.7.7.7]
* FB2170_12161: hypothetical protein [K02340; EC 2.7.7.7]
* FB2170_10186: DNA polymerase III, beta chain [K02338; EC 2.7.7.7]
* FB2170_00045: replicative DNA helicase [K02314; EC 5.6.2.3]
* FB2170_17016: putative DNA primase [K02316; EC 2.7.7.101]
* FB2170_04360: single-strand binding protein [K03111]
* FB2170_07474: single-strand binding protein [K03111]
* FB2170_06550: ribonuclease H-related protein [K03469; EC 3.1.26.4]
* FB2170_08979: ribonuclease HII [K03470; EC 3.1.26.4]
* FB2170_03150: DNA polymerase I [K02335; EC 2.7.7.7]
* FB2170_13426: DNA ligase [K01972; EC 6.5.1.2]

Name of this pathway: DNA replication - Maribacter sp. HTCC2170
KEGG pathway fbc03030
Class: Genetic Information Processing > Replication and repair
